MLH3: predicted functional interactions
Reactome functional interaction network. Organism: Homo sapiens.

- MLH3 has a predicted functional interaction (classifier score) with EXO1 (0.93), PCNA (0.89), PMS1 (0.92), PMS2 (0.90), SLX4 (0.92), XPA (0.93).